# Lysine biosynthesis - Helicobacter mustelae
KEGG pathway hms00300
Organism: Helicobacter mustelae (Prokaryotes > Bacteria > Campylobacterota > Helicobacter)
The steps and any description are KEGG's general ones. This genome's genes are matched to them by orthology.
Class: Metabolism > Amino acid metabolism

Lysine biosynthesis, succinyl-DAP pathway, aspartate => lysine (module M00016, complete in this genome):
Step 1: L-Aspartate => 4-Phospho-L-aspartate. ATP + L-Aspartate <=> ADP + 4-Phospho-L-aspartate (R00480, EC 2.7.2.4). Catalysed by aspartate kinase: lysC (HMU01450).
Step 2: 4-Phospho-L-aspartate => L-Aspartate 4-semialdehyde. L-Aspartate 4-semialdehyde + Orthophosphate + NADP+ <=> 4-Phospho-L-aspartate + NADPH + H+ (R02291, EC 1.2.1.11). Catalysed by aspartate-semialdehyde dehydrogenase: asd (HMU06750).
Step 3: L-Aspartate 4-semialdehyde => (2S,4S)-4-Hydroxy-2,3,4,5-tetrahydrodipicolinate. L-Aspartate 4-semialdehyde + Pyruvate <=> (2S,4S)-4-Hydroxy-2,3,4,5-tetrahydrodipicolinate + H2O (R10147, EC 4.3.3.7). Catalysed by 4-hydroxy-tetrahydrodipicolinate synthase: dapA (HMU14030).
Step 4: (2S,4S)-4-Hydroxy-2,3,4,5-tetrahydrodipicolinate => 2,3,4,5-Tetrahydrodipicolinate. 2,3,4,5-Tetrahydrodipicolinate + NAD+ + H2O <=> (2S,4S)-4-Hydroxy-2,3,4,5-tetrahydrodipicolinate + NADH + H+ (R04198, EC 1.17.1.8). Catalysed by 4-hydroxy-tetrahydrodipicolinate reductase: dapB (HMU09750). Alternatively: 2,3,4,5-Tetrahydrodipicolinate + NADP+ + H2O <=> (2S,4S)-4-Hydroxy-2,3,4,5-tetrahydrodipicolinate + NADPH + H+ (R04199, EC 1.17.1.8). Catalysed by 4-hydroxy-tetrahydrodipicolinate reductase: dapB.
Step 5: 2,3,4,5-Tetrahydrodipicolinate => N-Succinyl-2-L-amino-6-oxoheptanedioate. Succinyl-CoA + 2,3,4,5-Tetrahydrodipicolinate + H2O <=> CoA + N-Succinyl-2-L-amino-6-oxoheptanedioate (R04365, EC 2.3.1.117). Catalysed by 2,3,4,5-tetrahydropyridine-2,6-dicarboxylate N-succinyltransferase: dapD (HMU07740).
Step 6: N-Succinyl-2-L-amino-6-oxoheptanedioate <=> N-Succinyl-LL-2,6-diaminoheptanedioate. N-Succinyl-LL-2,6-diaminoheptanedioate + 2-Oxoglutarate <=> N-Succinyl-2-L-amino-6-oxoheptanedioate + L-Glutamate (R04475, EC 2.6.1.17). Catalysed by acetylornithine/N-succinyldiaminopimelate aminotransferase: argD (HMU12850).
Step 7: N-Succinyl-LL-2,6-diaminoheptanedioate => LL-2,6-Diaminoheptanedioate. N-Succinyl-LL-2,6-diaminoheptanedioate + H2O <=> Succinate + LL-2,6-Diaminoheptanedioate (R02734, EC 3.5.1.18). Catalysed by succinyl-diaminopimelate desuccinylase: HMU08250.
Step 8: LL-2,6-Diaminoheptanedioate <=> meso-2,6-Diaminoheptanedioate (R02735, EC 5.1.1.7). Catalysed by diaminopimelate epimerase: dapF (HMU00870).
Step 9: meso-2,6-Diaminoheptanedioate => L-Lysine. meso-2,6-Diaminoheptanedioate <=> L-Lysine + CO2 (R00451, EC 4.1.1.20). Catalysed by diaminopimelate decarboxylase: lysA (HMU13140).

Further reactions:
  meso-2,6-Diaminoheptanedioate => UDP-N-acetylmuramoyl-L-alanyl-gamma-D-glutamyl-meso-2,6-diaminopimelate. ATP + UDP-N-acetylmuramoyl-L-alanyl-D-glutamate + meso-2,6-Diaminoheptanedioate <=> ADP + Orthophosphate + UDP-N-acetylmuramoyl-L-alanyl-gamma-D-glutamyl-meso-2,6-diaminopimelate (R02788, EC 6.3.2.13). Catalysed by UDP-N-acetylmuramoyl-L-alanyl-D-glutamate--2,6-diaminopimelate ligase: murE (HMU06400).
  UDP-N-acetylmuramoyl-L-alanyl-gamma-D-glutamyl-meso-2,6-diaminopimelate => UDP-N-acetylmuramoyl-L-alanyl-D-glutamyl-6-carboxy-L-lysyl-D-alanyl-D-alanine. ATP + UDP-N-acetylmuramoyl-L-alanyl-gamma-D-glutamyl-meso-2,6-diaminopimelate + D-Alanyl-D-alanine <=> ADP + Orthophosphate + UDP-N-acetylmuramoyl-L-alanyl-D-glutamyl-6-carboxy-L-lysyl-D-alanyl-D-alanine (R04617, EC 6.3.2.10). Catalysed by UDP-N-acetylmuramoyl-tripeptide--D-alanyl-D-alanine ligase: murF (HMU04580).
  L-Homoserine <=> L-Aspartate 4-semialdehyde. L-Homoserine + NAD+ <=> L-Aspartate 4-semialdehyde + NADH + H+ (R01773, EC 1.1.1.3). Catalysed by homoserine dehydrogenase: hom (HMU09790).
  L-Homoserine <=> L-Aspartate 4-semialdehyde. L-Homoserine + NADP+ <=> L-Aspartate 4-semialdehyde + NADPH + H+ (R01775, EC 1.1.1.3). Catalysed by homoserine dehydrogenase: hom.

Modules complete in this genome:
  Lysine biosynthesis, succinyl-DAP pathway, aspartate => lysine (M00016)
